Organism: Vibrio sinaloensis DSM 21326. Proteins placed by automatic annotation (unreviewed entries).

Sub-pathway: xanthine from guanine
Step 1 of 1: guanine deaminase (EC 3.5.4.3). Genes: VISI1226_06918 (E8MA68)
  guanine + H2O + H(+) = xanthine + NH4(+) [RHEA:14665]

Pathway: guanine degradation (purine metabolism) in Vibrio sinaloensis DSM 21326.
